# Tryptophan metabolism - Curtobacterium flaccumfaciens pv. flaccumfaciens P990
KEGG pathway cqf00380
Organism: Curtobacterium flaccumfaciens pv. flaccumfaciens P990 (Prokaryotes > Bacteria > Actinomycetota > Curtobacterium)
The steps and any description are KEGG's general ones. This genome's genes are matched to them by orthology.
Class: Metabolism > Amino acid metabolism

Reactions
* 3-Hydroxyanthranilate => Cinnavalininate. 2 3-Hydroxyanthranilate + 4 Oxygen <=> Cinnavalininate + 2 Superoxide + 2 Hydrogen peroxide + 2 H+ (R02670, EC 1.11.1.6). Catalysed by catalase: GBG65_10110, GBG65_15930.
* (Indol-3-yl)acetamide => Indole-3-acetate. (Indol-3-yl)acetamide + H2O <=> Indole-3-acetate + Ammonia (R03096, EC 3.5.1.4). Catalysed by amidase: GBG65_11360, GBG65_14335, GBG65_15295.
* 2-Oxoadipate => Glutaryl-CoA. 2-Oxoadipate + CoA + NAD+ <=> Glutaryl-CoA + CO2 + NADH + H+ (R01933, EC 1.2.1.-). Catalysed by dihydrolipoyl dehydrogenase: lpdA (GBG65_16505).
* Glutaryl-CoA => Crotonoyl-CoA. Glutaryl-CoA + Electron-transferring flavoprotein <=> Crotonoyl-CoA + Reduced electron-transferring flavoprotein + CO2 (R02488, EC 1.3.8.6). Catalysed by glutaryl-CoA dehydrogenase: GBG65_17880.
